Organism: Capsicum annuum
Source: MapMan bin assignment (PLAZA 5.0)

Component MED25 (3):
CAN.G2.30 CAN.G2.31 CAN.G674.44

Component MED26 (2):
CAN.G960.68, CAN.G128.85

Component MED34 (1):
CAN.G195.30

MapMan bin: RNA biosynthesis > RNA polymerase II-dependent transcription > transcription co-activation > MEDIATOR complex > other components
Identifier: 15.3.4.4.5
Parent bin: RNA biosynthesis > RNA polymerase II-dependent transcription > transcription co-activation > MEDIATOR complex
Child terms with annotated genes: RNA biosynthesis > RNA polymerase II-dependent transcription > transcription co-activation > MEDIATOR complex > other components > component MED25 (3); RNA biosynthesis > RNA polymerase II-dependent transcription > transcription co-activation > MEDIATOR complex > other components > component MED26 (2); RNA biosynthesis > RNA polymerase II-dependent transcription > transcription co-activation > MEDIATOR complex > other components > component MED34 (1)
